Organism: Malikia spinosa. Proteins placed by automatic annotation (unreviewed entries).

Sub-pathway: CO(2) and NH(3) from urea (urease route)
Step 1 of 1: urease (EC 3.5.1.5). Genes: ureB (C6P61_01475, A0A2S9KIV2), ureA (C6P61_01470, A0A2S9KIW3), ureC (C6P61_01480, A0A2S9KJ28)
  urea + 2 H2O + H(+) = hydrogencarbonate + 2 NH4(+) [RHEA:20557]

Pathway: urea degradation (nitrogen metabolism) in Malikia spinosa.
